# Toluene degradation - Algoriphagus sanaruensis
KEGG pathway alm00623
Organism: Algoriphagus sanaruensis (Prokaryotes > Bacteria > Bacteroidota > Algoriphagus)
Projected from a reference pathway through KEGG orthologs, so not all of it need apply to this organism.
Class: Metabolism > Xenobiotics biodegradation and metabolism

Reactions:
- 3-Chloro-2-methyldienelactone => 3-Chloro-2-methylmaleylacetate. 3-Chloro-2-methyldienelactone + H2O <=> 3-Chloro-2-methylmaleylacetate (R09220, EC 3.1.1.45). Catalysed by carboxymethylenebutenolidase: AO498_08255, AO498_06560.
- 2-Chloro-5-methyl-cis-dienelactone => 2-Chloro-5-methylmaleylacetate. 2-Chloro-5-methyl-cis-dienelactone + H2O <=> 2-Chloro-5-methylmaleylacetate (R09222, EC 3.1.1.45). Catalysed by carboxymethylenebutenolidase: AO498_08255, AO498_06560.
